Organism: Secale cereale
Source: MapMan bin assignment (PLAZA 5.0)

Genes assigned to this bin (5):
GWHGASIY012064, GWHGASIY024281, GWHGASIY029821, GWHGASIY029836, GWHGASIY040089

MapMan bin: Solute transport > carrier-mediated transport > CPA superfamily > CPA-2 family > proton:potassium cation antiporter (KEA)
Identifier: 24.2.8.2.2
Parent bin: Solute transport > carrier-mediated transport > CPA superfamily > CPA-2 family
